Lipid IV(A) biosynthesis in Flavobacterium supellecticarium

Class: Glycolipid biosynthesis. Proteins placed by automatic annotation (unreviewed entries).

Sub-pathway: lipid IV(A) from (3R)-3-hydroxytetradecanoyl-[acyl-carrier-protein] and UDP-N-acetyl-alpha-D-glucosamine
Step 2 of 6: UDP-3-O-acyl-N-acetylglucosamine deacetylase (EC 3.5.1.108); 3-hydroxyacyl-[acyl-carrier-protein] dehydratase (EC 4.2.1.59). Genes: lpxC (E6C50_01280, A0A4S4A373)
  a UDP-3-O-[(3R)-3-hydroxyacyl]-N-acetyl-alpha-D-glucosamine + H2O = a UDP-3-O-[(3R)-3-hydroxyacyl]-alpha-D-glucosamine + acetate [RHEA:67816]
  a (3R)-hydroxyacyl-[ACP] = a (2E)-enoyl-[ACP] + H2O [RHEA:13097]
Step 6 of 6: tetraacyldisaccharide 4'-kinase (EC 2.7.1.130). Genes: lpxK (E6C50_11590, A0A4S3ZW79)
  a lipid A disaccharide + ATP = a lipid IVA + ADP + H(+) [RHEA:67840]
